One subsystem of EMBL GEMs Sandarakinorhabdus limnophila DSM 17366, a genome-scale metabolic model of Sandarakinorhabdus limnophila DSM 17366: 52 reactions and 31 genes.
The model file names no subsystems; reactions are grouped by the subsystem or pathway that their identifiers have in BiGG, VMH, KEGG or MetaCyc, so a group may be only a fragment of its pathway.

1. Acetyl-CoA acyltransferase (hexadecanoyl-CoA), (r)
   3-Oxooctadecanoyl-CoA + Coenzyme A <=> Acetyl-CoA + Palmitoyl-CoA (n-C16:0CoA)  (cytosol)
   Genes: G566_RS0105650 or G566_RS0106500

2. Acetyl-CoA C-acetyltransferase, EC 2.3.1.9
   2 Acetyl-CoA <=> Acetoacetyl-CoA + Coenzyme A  (cytosol)
   Genes: G566_RS0103005 or G566_RS0105650 or G566_RS0106500 or G566_RS0109815 or G566_RS0112480

3. 3-hydroxyacyl-CoA dehydrogenase (acetoacetyl-CoA), EC 1.1.1.35
   Acetoacetyl-CoA + H+ + Nicotinamide adenine dinucleotide - reduced <=> (S)-3-Hydroxybutanoyl-CoA + Nicotinamide adenine dinucleotide  (cytosol)
   Genes: WP_022679914.1

4. 3-hydroxyacyl-CoA dehydratase (3-hydroxybutanoyl-CoA), EC 4.2.1.55
   (S)-3-Hydroxybutanoyl-CoA <=> Crotonoyl-CoA + H2O  (cytosol)
   Genes: G566_RS0100910 or G566_RS0101100 or G566_RS0106100 or G566_RS0108205 or G566_RS0109835 or G566_RS0112090 or G566_RS0110800

5. Acyl-CoA dehydrogenase (butanoyl-CoA), EC 1.3.99.3
   Butanoyl-CoA + Flavin adenine dinucleotide oxidized <=> Crotonoyl-CoA + Flavin adenine dinucleotide reduced  (cytosol)
   Genes: G566_RS0104140 or G566_RS0104190 or G566_RS0104200 or G566_RS0104400 or G566_RS0106505 or G566_RS0109810

6. 3-hydroxyacyl-CoA dehydrogenase (acetoacetyl-CoA), EC 1.1.1.35
   (S)-3-Hydroxybutanoyl-CoA + Nicotinamide adenine dinucleotide => Acetoacetyl-CoA + H+ + Nicotinamide adenine dinucleotide - reduced  (cytosol)
   Genes: G566_RS0101100 or G566_RS0108665

7. 3-ketoacyl-CoA thiolase, EC 2.3.1.9
   Acetoacetyl-CoA + Coenzyme A => 2 Acetyl-CoA  (cytosol)
   Genes: G566_RS0105650 or G566_RS0110705

8. Acetyl-CoA C-acyltransferase (butanoyl-CoA) (r), EC 2.3.1.9
   Acetyl-CoA + Butanoyl-CoA <=> 3-Oxohexanoyl-CoA + Coenzyme A  (cytosol)
   Genes: G566_RS0105650 or G566_RS0106500 or G566_RS0112480

9. 3-hydroxyacyl-CoA dehydrogenase (3-oxohexanoyl-CoA), EC 1.1.1.35
   3-Oxohexanoyl-CoA + H+ + Nicotinamide adenine dinucleotide - reduced <=> (S)-3-Hydroxyhexanoyl-CoA + Nicotinamide adenine dinucleotide  (cytosol)
   Genes: WP_022679914.1

10. 3-hydroxyacyl-CoA dehydratase (3-hydroxyhexanoyl-CoA), EC 4.2.1.74
   (S)-3-Hydroxyhexanoyl-CoA <=> H2O + Trans-Hex-2-enoyl-CoA  (cytosol)
   Genes: G566_RS0100910 or G566_RS0106100 or G566_RS0108205 or G566_RS0109835 or G566_RS0112090 or G566_RS0110800

11. Acyl-CoA dehydrogenase (hexanoyl-CoA), EC 1.3.99.3
   Flavin adenine dinucleotide oxidized + Hexanoyl-CoA (n-C6:0CoA) <=> Flavin adenine dinucleotide reduced + Trans-Hex-2-enoyl-CoA  (cytosol)
   Genes: G566_RS0104140 or G566_RS0104190 or G566_RS0104200 or G566_RS0104400 or G566_RS0106505 or G566_RS0109810

12. 3-hydroxyacyl-CoA dehydrogenase (3-oxohexanoyl-CoA), EC 1.1.1.35
   (S)-3-Hydroxyhexanoyl-CoA + Nicotinamide adenine dinucleotide => 3-Oxohexanoyl-CoA + H+ + Nicotinamide adenine dinucleotide - reduced  (cytosol)
   Genes: G566_RS0108665

13. Acetyl-CoA C-acyltransferase (hexanoyl-CoA) (r), EC 2.3.1.9
   Acetyl-CoA + Hexanoyl-CoA (n-C6:0CoA) <=> 3-Oxooctanoyl-CoA + Coenzyme A  (cytosol)
   Genes: G566_RS0105650 or G566_RS0106500

14. 3-hydroxyacyl-CoA dehydrogenase (3-oxooctanoyl-CoA), EC 1.1.1.35
   3-Oxooctanoyl-CoA + H+ + Nicotinamide adenine dinucleotide - reduced <=> (S)-3-Hydroxyoctanoyl-CoA + Nicotinamide adenine dinucleotide  (cytosol)
   Genes: WP_022679914.1

15. 3-hydroxyacyl-CoA dehydratase (3-hydroxyoctanoyl-CoA), EC 4.2.1.74
   (S)-3-Hydroxyoctanoyl-CoA <=> H2O + Trans-Oct-2-enoyl-CoA  (cytosol)
   Genes: G566_RS0100910 or G566_RS0106100 or G566_RS0108205 or G566_RS0109835 or G566_RS0112090 or G566_RS0110800

16. Acyl-CoA dehydrogenase (octanoyl-CoA), EC 1.3.99.3
   Flavin adenine dinucleotide oxidized + Octanoyl-CoA (n-C8:0CoA) <=> Flavin adenine dinucleotide reduced + Trans-Oct-2-enoyl-CoA  (cytosol)
   Genes: G566_RS0104140 or G566_RS0104190 or G566_RS0104200 or G566_RS0104400 or G566_RS0106505 or G566_RS0109810

17. 3-hydroxyacyl-CoA dehydrogenase (3-oxooctanoyl-CoA), EC 1.1.1.35
   (S)-3-Hydroxyoctanoyl-CoA + Nicotinamide adenine dinucleotide => 3-Oxooctanoyl-CoA + H+ + Nicotinamide adenine dinucleotide - reduced  (cytosol)
   Genes: G566_RS0108665

18. Acetyl-CoA C-acyltransferase (octanoyl-CoA) (r), EC 2.3.1.9
   Acetyl-CoA + Octanoyl-CoA (n-C8:0CoA) <=> 3-Oxodecanoyl-CoA + Coenzyme A  (cytosol)
   Genes: G566_RS0105650 or G566_RS0106500

19. 3-hydroxyacyl-CoA dehydrogenase (3-oxodecanoyl-CoA), EC 1.1.1.35
   3-Oxodecanoyl-CoA + H+ + Nicotinamide adenine dinucleotide - reduced <=> (S)-3-Hydroxydecanoyl-CoA + Nicotinamide adenine dinucleotide  (cytosol)
   Genes: WP_022679914.1

20. 3-hydroxyacyl-CoA dehydratase (3-hydroxydecanoyl-CoA), EC 4.2.1.74
   (S)-3-Hydroxydecanoyl-CoA <=> Trans-Dec-2-enoyl-CoA + H2O  (cytosol)
   Genes: G566_RS0100910 or G566_RS0106100 or G566_RS0108205 or G566_RS0109835 or G566_RS0112090 or G566_RS0110800

21. Acyl-CoA dehydrogenase (decanoyl-CoA), EC 1.3.99.3
   Decanoyl-CoA (n-C10:0CoA) + Flavin adenine dinucleotide oxidized <=> Trans-Dec-2-enoyl-CoA + Flavin adenine dinucleotide reduced  (cytosol)
   Genes: G566_RS0104140 or G566_RS0104190 or G566_RS0104200 or G566_RS0104400 or G566_RS0106505 or G566_RS0109810

22. 3-hydroxyacyl-CoA dehydrogenase (3-oxodecanoyl-CoA), EC 1.1.1.35
   (S)-3-Hydroxydecanoyl-CoA + Nicotinamide adenine dinucleotide => 3-Oxodecanoyl-CoA + H+ + Nicotinamide adenine dinucleotide - reduced  (cytosol)
   Genes: G566_RS0108665

23. Acetyl-CoA C-acyltransferase (dodecanoyl-CoA) (r), EC 2.3.1.9
   Acetyl-CoA + Dodecanoyl-CoA (n-C12:0CoA) <=> 3-Oxotetradecanoyl-CoA + Coenzyme A  (cytosol)
   Genes: G566_RS0105650 or G566_RS0106500

24. 3-hydroxyacyl-CoA dehydrogenase (3-oxotetradecanoyl-CoA), EC 1.1.1.35
   3-Oxotetradecanoyl-CoA + H+ + Nicotinamide adenine dinucleotide - reduced <=> (S)-3-Hydroxytetradecanoyl-CoA + Nicotinamide adenine dinucleotide  (cytosol)
   Genes: WP_022679914.1

25. 3-hydroxyacyl-CoA dehydratase (3-hydroxytetradecanoyl-CoA), EC 4.2.1.74
   (S)-3-Hydroxytetradecanoyl-CoA <=> H2O + Trans-Tetradec-2-enoyl-CoA  (cytosol)
   Genes: G566_RS0100910 or G566_RS0106100 or G566_RS0108205 or G566_RS0109835 or G566_RS0112090 or G566_RS0110800

26. Acyl-CoA dehydrogenase (tetradecanoyl-CoA), EC 1.3.99.3
   Flavin adenine dinucleotide oxidized + Tetradecanoyl-CoA (n-C14:0CoA) <=> Flavin adenine dinucleotide reduced + Trans-Tetradec-2-enoyl-CoA  (cytosol)
   Genes: G566_RS0104140 or G566_RS0104190 or G566_RS0104200 or G566_RS0104400 or G566_RS0106505 or G566_RS0109810

27. 3-cis-2-trans-enoyl-CoA isomerase, EC 5.3.3.8
   Tetradecenoyl-CoA (n-C14:1CoA) <=> Trans-Tetradec-2-enoyl-CoA  (cytosol)
   Genes: G566_RS0100910 or G566_RS0106100 or G566_RS0108205 or G566_RS0109835 or G566_RS0110800

28. 3-hydroxyacyl-CoA dehydrogenase (3-oxotetradecanoyl-CoA), EC 1.1.1.35
   (S)-3-Hydroxytetradecanoyl-CoA + Nicotinamide adenine dinucleotide => 3-Oxotetradecanoyl-CoA + H+ + Nicotinamide adenine dinucleotide - reduced  (cytosol)
   Genes: G566_RS0108665

29. Acetyl-CoA C-acyltransferase (tetradecanoyl-CoA) (r), EC 2.3.1.9
   Acetyl-CoA + Tetradecanoyl-CoA (n-C14:0CoA) <=> 3-Oxohexadecanoyl-CoA + Coenzyme A  (cytosol)
   Genes: G566_RS0105650 or G566_RS0106500

30. 3-hydroxyacyl-CoA dehydrogenase (3-oxohexadecanoyl-CoA), EC 1.1.1.35
   3-Oxohexadecanoyl-CoA + H+ + Nicotinamide adenine dinucleotide - reduced <=> (S)-3-Hydroxyhexadecanoyl-CoA + Nicotinamide adenine dinucleotide  (cytosol)
   Genes: WP_022679914.1

31. 3-hydroxyacyl-CoA dehydratase (3-hydroxyhexadecanoyl-CoA), EC 4.2.1.74
   (S)-3-Hydroxyhexadecanoyl-CoA <=> H2O + Trans-Hexadec-2-enoyl-CoA  (cytosol)
   Genes: G566_RS0100910 or G566_RS0106100 or G566_RS0108205 or G566_RS0109835 or G566_RS0112090 or G566_RS0110800

32. Acyl-CoA dehydrogenase (hexadecanoyl-CoA), EC 1.3.99.3
   Flavin adenine dinucleotide oxidized + Palmitoyl-CoA (n-C16:0CoA) <=> Flavin adenine dinucleotide reduced + Trans-Hexadec-2-enoyl-CoA  (cytosol)
   Genes: G566_RS0104140 or G566_RS0104190 or G566_RS0104200 or G566_RS0104400 or G566_RS0106505 or G566_RS0109810

33. 3-cis-2-trans-enoyl-CoA isomerase, EC 5.3.3.8
   Hexadecenoyl-CoA (n-C16:1CoA) <=> Trans-Hexadec-2-enoyl-CoA  (cytosol)
   Genes: G566_RS0100910 or G566_RS0106100 or G566_RS0108205 or G566_RS0109835 or G566_RS0110800

34. 3-hydroxyacyl-CoA dehydrogenase (3-oxohexadecanoyl-CoA), EC 1.1.1.35
   (S)-3-Hydroxyhexadecanoyl-CoA + Nicotinamide adenine dinucleotide => 3-Oxohexadecanoyl-CoA + H+ + Nicotinamide adenine dinucleotide - reduced  (cytosol)
   Genes: G566_RS0108665

35. Acetyl-CoA carboxylase, EC 6.4.1.2
   Acetyl-CoA + ATP + Bicarbonate => ADP + H+ + Malonyl-CoA + Phosphate  (cytosol)
   Genes: accD and G566_RS0104780 and accC and WP_040605546.1

36. Malonyl-CoA-ACP transacylase, EC 2.3.1.86
   Acyl carrier protein + Malonyl-CoA <=> Coenzyme A + Malonyl-[acyl-carrier protein]  (cytosol)
   Genes: fabD

37. Beta-ketoacyl-ACP synthase, EC 2.3.1.86
   Acetyl-ACP + H+ + Malonyl-[acyl-carrier protein] => Acyl carrier protein + Acetoacetyl-ACP + CO2  (cytosol)
   Genes: G566_RS0110435 or fabF

38. Acetyl-CoA ACP transacylase, EC 2.3.1.86
   Acyl carrier protein + Acetyl-CoA <=> Acetyl-ACP + Coenzyme A  (cytosol)
   Genes: G566_RS0110435 or fabF or (G566_RS0112550 and G566_RS0110435)

39. Beta-ketoacyl-ACP synthase (2), EC 2.3.1.180
   Acetyl-CoA + H+ + Malonyl-[acyl-carrier protein] => Acetoacetyl-ACP + CO2 + Coenzyme A  (cytosol)
   Genes: G566_RS0110435 or fabF

40. 3-hydroxy-myristoyl-ACP synthesis
   Dodecanoyl-ACP (n-C12:0ACP) + 2 H+ + Malonyl-[acyl-carrier protein] + Nicotinamide adenine dinucleotide phosphate - reduced => (R)-3-Hydroxytetradecanoyl-[acyl-carrier protein] + Acyl carrier protein + CO2 + Nicotinamide adenine dinucleotide phosphate  (cytosol)
   Genes: fabF and fabG

41. Malonyl-ACP decarboxylase, EC 4.1.1.87
   H+ + Malonyl-[acyl-carrier protein] => Acetyl-ACP + CO2  (cytosol)
   Genes: G566_RS0110435 or fabF

42. Acyl-CoA dehydrogenase (dodecanoyl-CoA), EC 1.3.99.3
   Dodecanoyl-CoA (n-C12:0CoA) + Flavin adenine dinucleotide oxidized => Trans-Dodec-2-enoyl-CoA + Flavin adenine dinucleotide reduced  (cytosol)
   Genes: G566_RS0104140 or G566_RS0104190 or G566_RS0104200 or G566_RS0104400 or G566_RS0106505 or G566_RS0109810

43. 3-hydroxyacyl-CoA dehydratase (3-hydroxydodecanoyl-CoA), EC 4.2.1.74
   (S)-3-Hydroxydodecanoyl-CoA <=> Trans-Dodec-2-enoyl-CoA + H2O  (cytosol)
   Genes: G566_RS0100910 or G566_RS0106100 or G566_RS0108205 or G566_RS0109835 or G566_RS0112090 or G566_RS0110800

44. Acyl-CoA dehydrogenase (octadecanoyl-CoA)
   Flavin adenine dinucleotide oxidized + Stearoyl-CoA (n-C18:0CoA) <=> Flavin adenine dinucleotide reduced + Trans-Octadec-2-enoyl-CoA  (cytosol)
   Genes: G566_RS0104140 or G566_RS0104190 or G566_RS0104200 or G566_RS0104400 or G566_RS0106505 or G566_RS0109810

45. 3-cis-2-trans-enoyl-CoA isomerase, EC 5.3.3.8
   Octadecenoyl-CoA (n-C18:1CoA) <=> Trans-Octadec-2-enoyl-CoA  (cytosol)
   Genes: G566_RS0100910 or G566_RS0106100 or G566_RS0108205 or G566_RS0109835 or G566_RS0110800

46. 3-hydroxyacyl-CoA dehydratase (3-hydroxyoctadecanoyl-CoA), EC 4.2.1.134
   (S)-3-Hydroxyoctadecanoyl-CoA <=> H2O + Trans-Octadec-2-enoyl-CoA  (cytosol)
   Genes: G566_RS0100910 or G566_RS0106100 or G566_RS0108205 or G566_RS0109835 or G566_RS0110800

47. 3-hydroxyacyl-CoA dehydrogenase (3-oxooctadecanoyl-CoA), peroxisomal, EC 1.1.1.35
   3-Oxooctadecanoyl-CoA + H+ + Nicotinamide adenine dinucleotide - reduced <=> (S)-3-Hydroxyoctadecanoyl-CoA + Nicotinamide adenine dinucleotide  (cytosol)
   Genes: WP_022679914.1

48. Acetyl-CoA C-acyltransferase (decanoyl-CoA) (r), EC 2.3.1.9
   3-Oxododecanoyl-CoA + Coenzyme A => Acetyl-CoA + Decanoyl-CoA (n-C10:0CoA)  (cytosol)
   Genes: G566_RS0105650 or G566_RS0106500

49. CDP-Diacylglycerol pyrophostatase (Ecoli)
   H2O + 0.02 CDPdiacylglycerol (E coli) => CMP + 2 H+ + 0.02 Phosphatidate (E.coli)  (cytosol)

50. CDP-Diacylglycerol synthetase (Ecoli)
   CTP + H+ + 0.02 Phosphatidate (E.coli) <=> Diphosphate + 0.02 CDPdiacylglycerol (E coli)  (cytosol)
   Genes: G566_RS0102020

51. 3-hydroxyacyl-CoA dehydrogenase (3-oxododecanoyl-CoA), EC 1.1.1.35
   3-Oxododecanoyl-CoA + H+ + Nicotinamide adenine dinucleotide - reduced <=> (S)-3-Hydroxydodecanoyl-CoA + Nicotinamide adenine dinucleotide  (cytosol)
   Genes: WP_022679914.1

52. 3-hydroxyacyl-CoA dehydrogenase (3-oxododecanoyl-CoA), EC 1.1.1.35
   (S)-3-Hydroxydodecanoyl-CoA + Nicotinamide adenine dinucleotide => 3-Oxododecanoyl-CoA + H+ + Nicotinamide adenine dinucleotide - reduced  (cytosol)
   Genes: G566_RS0108665

Genes: G566_RS0103005, G566_RS0105650, G566_RS0106500, G566_RS0109815, G566_RS0112480, accD, G566_RS0104780, accC, WP_040605546.1, G566_RS0104140, G566_RS0104190, G566_RS0104200, G566_RS0104400, G566_RS0106505, G566_RS0109810, G566_RS0110435, fabF, G566_RS0112550, G566_RS0100910, G566_RS0106100, G566_RS0108205, G566_RS0109835, G566_RS0110800, G566_RS0102020, G566_RS0101100, G566_RS0112090, WP_022679914.1, G566_RS0108665, fabG, G566_RS0110705, fabD

Subsystem: Membrane Lipid Metabolism